One subsystem of EMBL GEMs Sporomusa acidovorans Mol, a genome-scale metabolic model of Sporomusa acidovorans Mol: 111 reactions and 53 genes.
The model file names no subsystems; reactions are grouped by the subsystem or pathway that their identifiers have in BiGG, VMH, KEGG or MetaCyc, so a group may be only a fragment of its pathway.

1. 3-oxoacyl-[acyl-carrier-protein] reductase (n-C4:0), EC 1.1.1.100
   Acetoacetyl-ACP + H+ + NADPH <-> (3R)-3-Hydroxyacyl-[acyl-carrier protein] + NADP+  (cytosol)
   Genes: WP_093791857.1 or WP_093794527.1 or WP_093795380.1 or WP_093797357.1

2. 3-hydroxyacyl-[acyl-carrier-protein] dehydratase (n-C4:0), EC 4.2.1.58
   (3R)-3-Hydroxyacyl-[acyl-carrier protein] -> But-2-enoyl-[acyl-carrier protein] + H2O  (cytosol)
   Genes: WP_093793173.1

3. Enoyl-[acyl-carrier-protein] reductase (NADH) (n-C4:0), EC 2.3.1.-
   But-2-enoyl-[acyl-carrier protein] + H+ + NADH -> Butyryl-ACP (n-C4:0ACP) + NAD+  (cytosol)
   Genes: WP_093791861.1

4. 3-oxoacyl-[acyl-carrier-protein] synthase (n-C6:0), EC 2.3.1.86
   Butyryl-ACP (n-C4:0ACP) + H+ + Malonyl-[acyl-carrier protein] -> 3-Oxohexanoyl-[acyl-carrier protein] + Acyl carrier protein + CO2  (cytosol)
   Genes: WP_093791854.1 or WP_093791862.1 or WP_093792979.1

5. 3-oxoacyl-[acyl-carrier-protein] reductase (n-C6:0), EC 2.3.1.86
   3-Oxohexanoyl-[acyl-carrier protein] + H+ + NADPH <-> (R)-3-Hydroxyhexanoyl-[acyl-carrier protein] + NADP+  (cytosol)
   Genes: WP_093791857.1 or WP_093794527.1 or WP_093795380.1 or WP_093797357.1

6. 3-hydroxyacyl-[acyl-carrier-protein] dehydratase (n-C6:0), EC 4.2.1.59
   (R)-3-Hydroxyhexanoyl-[acyl-carrier protein] -> H2O + Trans-Hex-2-enoyl-[acyl-carrier protein]  (cytosol)
   Genes: WP_093793173.1

7. Enoyl-[acyl-carrier-protein] reductase (NADH) (n-C6:0), EC 2.3.1.-
   H+ + NADH + Trans-Hex-2-enoyl-[acyl-carrier protein] -> Hexanoyl-ACP (n-C6:0ACP) + NAD+  (cytosol)
   Genes: WP_093791861.1

8. 3-oxoacyl-[acyl-carrier-protein] synthase (n-C8:0), EC 2.3.1.86
   H+ + Hexanoyl-ACP (n-C6:0ACP) + Malonyl-[acyl-carrier protein] -> 3-Oxooctanoyl-[acyl-carrier protein] + Acyl carrier protein + CO2  (cytosol)
   Genes: WP_093791854.1 or WP_093791862.1 or WP_093792979.1

9. 3-oxoacyl-[acyl-carrier-protein] reductase (n-C8:0), EC 2.3.1.86
   3-Oxooctanoyl-[acyl-carrier protein] + H+ + NADPH <-> (R)-3-Hydroxyoctanoyl-[acyl-carrier protein] + NADP+  (cytosol)
   Genes: WP_093791857.1 or WP_093794527.1 or WP_093795380.1 or WP_093797357.1

10. 3-hydroxyacyl-[acyl-carrier-protein] dehydratase (n-C8:0), EC 4.2.1.59
   (R)-3-Hydroxyoctanoyl-[acyl-carrier protein] -> H2O + Trans-Oct-2-enoyl-[acyl-carrier protein]  (cytosol)
   Genes: WP_093793173.1

11. Enoyl-[acyl-carrier-protein] reductase (NADH) (n-C8:0), EC 2.3.1.-
   H+ + NADH + Trans-Oct-2-enoyl-[acyl-carrier protein] -> NAD+ + Octanoyl-ACP (n-C8:0ACP)  (cytosol)
   Genes: WP_093791861.1

12. 3-oxoacyl-[acyl-carrier-protein] synthase (n-C10:0), EC 2.3.1.86
   H+ + Malonyl-[acyl-carrier protein] + Octanoyl-ACP (n-C8:0ACP) -> 3-Oxodecanoyl-[acyl-carrier protein] + Acyl carrier protein + CO2  (cytosol)
   Genes: WP_093791854.1 or WP_093791862.1 or WP_093792979.1

13. 3-oxoacyl-[acyl-carrier-protein] reductase (n-C10:0), EC 2.3.1.86
   3-Oxodecanoyl-[acyl-carrier protein] + H+ + NADPH <-> (R)-3-Hydroxydecanoyl-[acyl-carrier protein] + NADP+  (cytosol)
   Genes: WP_093791857.1 or WP_093794527.1 or WP_093795380.1 or WP_093797357.1

14. 3-hydroxyacyl-[acyl-carrier-protein] dehydratase (n-C10:0), EC 4.2.1.59
   (R)-3-Hydroxydecanoyl-[acyl-carrier protein] -> H2O + Trans-Dec-2-enoyl-[acyl-carrier protein]  (cytosol)
   Genes: WP_093793173.1

15. Enoyl-[acyl-carrier-protein] reductase (NADH) (n-C10:0), EC 2.3.1.-
   H+ + NADH + Trans-Dec-2-enoyl-[acyl-carrier protein] -> Decanoyl-ACP (n-C10:0ACP) + NAD+  (cytosol)
   Genes: WP_093791861.1

16. 3-oxoacyl-[acyl-carrier-protein] synthase (n-C12:0), EC 2.3.1.86
   Decanoyl-ACP (n-C10:0ACP) + H+ + Malonyl-[acyl-carrier protein] -> 3-Oxododecanoyl-[acyl-carrier protein] + Acyl carrier protein + CO2  (cytosol)
   Genes: WP_093791854.1 or WP_093791862.1 or WP_093792979.1

17. 3-oxoacyl-[acyl-carrier-protein] reductase (n-C12:0), EC 2.3.1.86
   3-Oxododecanoyl-[acyl-carrier protein] + H+ + NADPH <-> (R)-3-Hydroxydodecanoyl-[acyl-carrier protein] + NADP+  (cytosol)
   Genes: WP_093791857.1 or WP_093794527.1 or WP_093795380.1 or WP_093797357.1

18. 3-hydroxyacyl-[acyl-carrier-protein] dehydratase (n-C12:0), EC 4.2.1.59
   (R)-3-Hydroxydodecanoyl-[acyl-carrier protein] -> H2O + Trans-Dodec-2-enoyl-[acyl-carrier protein]  (cytosol)
   Genes: WP_093793173.1

19. Enoyl-[acyl-carrier-protein] reductase (NADH) (n-C12:0), EC 2.3.1.-
   H+ + NADH + Trans-Dodec-2-enoyl-[acyl-carrier protein] -> Dodecanoyl-ACP (n-C12:0ACP) + NAD+  (cytosol)
   Genes: WP_093791861.1

20. 3-oxoacyl-[acyl-carrier-protein] synthase (n-C14:0), EC 2.3.1.86
   Dodecanoyl-ACP (n-C12:0ACP) + H+ + Malonyl-[acyl-carrier protein] -> 3-Oxotetradecanoyl-[acyl-carrier protein] + Acyl carrier protein + CO2  (cytosol)
   Genes: WP_093791854.1 or WP_093791862.1 or WP_093792979.1

21. 3-oxoacyl-[acyl-carrier-protein] reductase (n-C14:0), EC 2.3.1.86
   3-Oxotetradecanoyl-[acyl-carrier protein] + H+ + NADPH <-> (R)-3-Hydroxytetradecanoyl-[acyl-carrier protein] + NADP+  (cytosol)
   Genes: WP_093791857.1 or WP_093794527.1 or WP_093795380.1 or WP_093797357.1

22. 3-hydroxyacyl-[acyl-carrier-protein] dehydratase (n-C14:0), EC 4.2.1.59
   (R)-3-Hydroxytetradecanoyl-[acyl-carrier protein] -> H2O + Trans-Tetradec-2-enoyl-[acyl-carrier protein]  (cytosol)
   Genes: WP_093793173.1

23. Enoyl-[acyl-carrier-protein] reductase (NADH) (n-C14:0), EC 2.3.1.-
   H+ + NADH + Trans-Tetradec-2-enoyl-[acyl-carrier protein] -> Myristoyl-ACP (n-C14:0ACP) + NAD+  (cytosol)
   Genes: WP_093791861.1

24. 3-oxoacyl-[acyl-carrier-protein] synthase (n-C16:0), EC 2.3.1.86
   H+ + Malonyl-[acyl-carrier protein] + Myristoyl-ACP (n-C14:0ACP) -> 3-Oxohexadecanoyl-[acyl-carrier protein] + Acyl carrier protein + CO2  (cytosol)
   Genes: WP_093791854.1 or WP_093791862.1 or WP_093792979.1

25. 3-oxoacyl-[acyl-carrier-protein] reductase (n-C16:0), EC 2.3.1.86
   3-Oxohexadecanoyl-[acyl-carrier protein] + H+ + NADPH <-> R-3-hydroxypalmitoyl-[acyl-carrier protein] + NADP+  (cytosol)
   Genes: WP_093791857.1 or WP_093794527.1 or WP_093795380.1 or WP_093797357.1

26. 3-hydroxyacyl-[acyl-carrier-protein] dehydratase (n-C16:0), EC 4.2.1.59
   R-3-hydroxypalmitoyl-[acyl-carrier protein] -> H2O + Trans-Hexadec-2-enoyl-[acyl-carrier protein]  (cytosol)
   Genes: WP_093793173.1

27. Enoyl-[acyl-carrier-protein] reductase (NADH) (n-C16:0), EC 1.3.1.9
   H+ + NADH + Trans-Hexadec-2-enoyl-[acyl-carrier protein] -> NAD+ + Palmitoyl-ACP (n-C16:0ACP)  (cytosol)
   Genes: WP_093791861.1

28. 3-oxoacyl-[acyl-carrier-protein] synthase (n-C18:0), EC 2.3.1.41
   H+ + Malonyl-[acyl-carrier protein] + Palmitoyl-ACP (n-C16:0ACP) -> 3-Oxooctadecanoyl-[acyl-carrier protein] + Acyl carrier protein + CO2  (cytosol)
   Genes: WP_093791854.1 or WP_093791862.1 or WP_093792979.1

29. 3-oxoacyl-[acyl-carrier-protein] reductase (n-C18:0), EC 1.1.1.100
   3-Oxooctadecanoyl-[acyl-carrier protein] + H+ + NADPH <-> (R)-3-Hydroxyoctadecanoyl-[acyl-carrier protein] + NADP+  (cytosol)
   Genes: WP_093791857.1 or WP_093794527.1 or WP_093795380.1 or WP_093797357.1

30. 3-hydroxyacyl-[acyl-carrier-protein] dehydratase (n-C18:0), EC 4.2.1.61
   (R)-3-Hydroxyoctadecanoyl-[acyl-carrier protein] -> H2O + Trans-octadec-2-enoyl-[acyl-carrier protein]  (cytosol)
   Genes: WP_093793173.1

31. Enoyl-[acyl-carrier-protein] reductase (NADH) (n-C18:0), EC 1.3.1.9
   H+ + NADH + Trans-octadec-2-enoyl-[acyl-carrier protein] -> NAD+ + Octadecanoyl-ACP (n-C18:0ACP)  (cytosol)
   Genes: WP_093791861.1

32. Acyl-[acyl-carrier-protein] synthetase (n-C14:0), EC 6.2.1.20
   Acyl carrier protein + ATP + Tetradecanoate (n-C14:0) -> AMP + Myristoyl-ACP (n-C14:0ACP) + Diphosphate  (cytosol)
   Genes: WP_093794154.1 or WP_093796384.1 or (WP_084575468.1 and WP_093796384.1)

33. Acyl-[acyl-carrier-protein] synthetase  (n-C14:1), EC 6.2.1.20
   Acyl carrier protein + ATP + Tetradecenoate (n-C14:1) -> AMP + Diphosphate + Cis-tetradec-7-enoyl-[acyl-carrier protein] (n-C14:1)  (cytosol)
   Genes: WP_093794154.1 or WP_093796384.1 or (WP_084575468.1 and WP_093796384.1)

34. 3-oxoacyl-[acyl-carrier-protein] synthase (n-C16:1), EC 2.3.1.41
   H+ + Malonyl-[acyl-carrier protein] + Cis-tetradec-7-enoyl-[acyl-carrier protein] (n-C14:1) -> 3-oxo-cis-palm-9-eoyl-[acyl-carrier protein] + Acyl carrier protein + CO2  (cytosol)
   Genes: WP_093791854.1 or WP_093791862.1 or WP_093792979.1

35. 3-oxoacyl-[acyl-carrier-protein] reductase (n-C16:1), EC 1.1.1.100
   3-oxo-cis-palm-9-eoyl-[acyl-carrier protein] + H+ + NADPH -> (R)-3-hydroxy-cis-palm-9-eoyl-[acyl-carrier protein] + NADP+  (cytosol)
   Genes: WP_093791857.1 or WP_093794527.1 or WP_093795380.1 or WP_093797357.1

36. 3-hydroxyacyl-[acyl-carrier-protein] dehydratase (n-C16:1), EC 4.2.1.61
   (R)-3-hydroxy-cis-palm-9-eoyl-[acyl-carrier protein] -> H2O + Trans-3-cis-9-palmitoleoyl-[acyl-carrier protein]  (cytosol)
   Genes: WP_093793173.1

37. Enoyl-[acyl-carrier-protein] reductase (NADH) (n-C16:1), EC 1.3.1.9
   H+ + NADH + Trans-3-cis-9-palmitoleoyl-[acyl-carrier protein] -> Cis-hexadec-9-enoyl-[acyl-carrier protein] (n-C16:1) + NAD+  (cytosol)
   Genes: WP_093791861.1

38. 3-oxoacyl-[acyl-carrier-protein] synthase (n-C18:1), EC 2.3.1.179
   H+ + Cis-hexadec-9-enoyl-[acyl-carrier protein] (n-C16:1) + Malonyl-[acyl-carrier protein] -> 3-oxo-cis-vacc-11-enoyl-[acyl-carrier protein] + Acyl carrier protein + CO2  (cytosol)
   Genes: WP_093791854.1 or WP_093791862.1 or WP_093792979.1

39. 3-oxoacyl-[acyl-carrier-protein] reductase (n-C18:1), EC 1.1.1.100
   3-oxo-cis-vacc-11-enoyl-[acyl-carrier protein] + H+ + NADPH -> (R)-3-hydroxy-cis-vacc-11-enoyl-[acyl-carrier protein] + NADP+  (cytosol)
   Genes: WP_093791857.1 or WP_093794527.1 or WP_093795380.1 or WP_093797357.1

40. 3-hydroxyacyl-[acyl-carrier-protein] dehydratase (n-C18:1), EC 4.2.1.61
   (R)-3-hydroxy-cis-vacc-11-enoyl-[acyl-carrier protein] -> H2O + Trans-3-cis-11-vacceoyl-[acyl-carrier protein]  (cytosol)
   Genes: WP_093793173.1

41. Enoyl-[acyl-carrier-protein] reductase (NADH) (n-C18:1), EC 1.3.1.9
   H+ + NADH + Trans-3-cis-11-vacceoyl-[acyl-carrier protein] -> NAD+ + Cis-octadec-11-enoyl-[acyl-carrier protein] (n-C18:1)  (cytosol)
   Genes: WP_093791861.1

42. Acyl-[acyl-carrier-protein] synthetase  (n-C16:0), EC 6.2.1.20
   Acyl carrier protein + ATP + Hexadecanoate (n-C16:0) -> AMP + Palmitoyl-ACP (n-C16:0ACP) + Diphosphate  (cytosol)
   Genes: WP_093794154.1 or WP_093796384.1 or (WP_084575468.1 and WP_093796384.1)

43. Acyl-[acyl-carrier-protein] synthetase  (n-C16:1)
   Acyl carrier protein + ATP + Hexadecenoate (n-C16:1) -> AMP + Cis-hexadec-9-enoyl-[acyl-carrier protein] (n-C16:1) + Diphosphate  (cytosol)
   Genes: WP_093794154.1 or WP_093796384.1 or (WP_084575468.1 and WP_093796384.1)

44. Acyl-[acyl-carrier-protein] synthetase  (n-C18:1)
   Acyl carrier protein + ATP + Octadecenoate (n-C18:1) -> AMP + Cis-octadec-11-enoyl-[acyl-carrier protein] (n-C18:1) + Diphosphate  (cytosol)
   Genes: WP_093794154.1 or WP_093796384.1 or (WP_084575468.1 and WP_093796384.1)

45. Acyl-[acyl-carrier-protein] synthetase  (n-C18:0), EC 6.2.1.20
   Acyl carrier protein + ATP + Octadecanoate (n-C18:0) -> AMP + Octadecanoyl-ACP (n-C18:0ACP) + Diphosphate  (cytosol)
   Genes: WP_093794154.1 or (WP_084575468.1 and WP_093796384.1)

46. Acyl-[acyl-carrier-protein] synthetase  (n-C12:0), EC 6.2.1.
   Acyl carrier protein + ATP + Dodecanoate (n-C12:0) -> AMP + Dodecanoyl-ACP (n-C12:0ACP) + Diphosphate  (cytosol)
   Genes: WP_093794154.1 or (WP_084575468.1 and WP_093796384.1)

47. Acyl-[acyl-carrier-protein] synthetase  (n-C10:0), EC 6.2.1.20
   Acyl carrier protein + ATP + Decanoate (n-C10:0) -> AMP + Decanoyl-ACP (n-C10:0ACP) + Diphosphate  (cytosol)
   Genes: WP_093794154.1 or (WP_084575468.1 and WP_093796384.1)

48. Acyl-[acyl-carrier-protein] synthetase  (n-C8:0), EC 6.2.1.
   Acyl carrier protein + ATP + Octanoate (n-C8:0) -> AMP + Octanoyl-ACP (n-C8:0ACP) + Diphosphate  (cytosol)
   Genes: WP_093794154.1 or (WP_084575468.1 and WP_093796384.1)

49. Trans-2-decenoyl-ACP isomerase
   Trans-Dec-2-enoyl-[acyl-carrier protein] <-> Cis-dec-3-enoyl-[acyl-carrier protein] (n-C10:1)  (cytosol)

50. 3-oxoacyl-[acyl-carrier-protein] synthase (n-C12:1), EC 2.3.1.41
   Cis-dec-3-enoyl-[acyl-carrier protein] (n-C10:1) + H+ + Malonyl-[acyl-carrier protein] -> 3-oxo-cis-dodec-5-enoyl-[acyl-carrier protein] + Acyl carrier protein + CO2  (cytosol)
   Genes: WP_093791854.1 or WP_093791862.1 or WP_093792979.1

51. 3-oxoacyl-[acyl-carrier-protein] reductase (n-C12:1), EC 1.1.1.100
   3-oxo-cis-dodec-5-enoyl-[acyl-carrier protein] + H+ + NADPH -> (R)-3-hydroxy-cis-dodec-5-enoyl-[acyl-carrier protein] + NADP+  (cytosol)
   Genes: WP_093791857.1 or WP_093794527.1 or WP_093795380.1 or WP_093797357.1

52. 3-hydroxyacyl-[acyl-carrier-protein] dehydratase (n-C12:1), EC 4.2.1.61
   (R)-3-hydroxy-cis-dodec-5-enoyl-[acyl-carrier protein] -> H2O + Trans-3-cis-5-dodecenoyl-[acyl-carrier protein]  (cytosol)
   Genes: WP_093793173.1

53. Enoyl-[acyl-carrier-protein] reductase (NADH) (n-C12:1), EC 1.3.1.9
   H+ + NADH + Trans-3-cis-5-dodecenoyl-[acyl-carrier protein] -> Cis-dodec-5-enoyl-[acyl-carrier protein] (n-C12:1) + NAD+  (cytosol)
   Genes: WP_093791861.1

54. 3-oxoacyl-[acyl-carrier-protein] synthase (n-C14:1), EC 2.3.1.41
   Cis-dodec-5-enoyl-[acyl-carrier protein] (n-C12:1) + H+ + Malonyl-[acyl-carrier protein] -> 3-oxo-cis-myristol-7-eoyl-[acyl-carrier protein] + Acyl carrier protein + CO2  (cytosol)
   Genes: WP_093791854.1 or WP_093791862.1 or WP_093792979.1

55. 3-oxoacyl-[acyl-carrier-protein] reductase (n-C14:1), EC 1.1.1.100
   3-oxo-cis-myristol-7-eoyl-[acyl-carrier protein] + H+ + NADPH -> (R)-3-hydroxy-cis-myristol-7-eoyl-[acyl-carrier protein] + NADP+  (cytosol)
   Genes: WP_093791857.1 or WP_093794527.1 or WP_093795380.1 or WP_093797357.1

56. 3-hydroxyacyl-[acyl-carrier-protein] dehydratase (n-C14:1), EC 4.2.1.61
   (R)-3-hydroxy-cis-myristol-7-eoyl-[acyl-carrier protein] -> H2O + Trans-3-cis-7-myristoleoyl-[acyl-carrier protein]  (cytosol)
   Genes: WP_093793173.1

57. Enoyl-[acyl-carrier-protein] reductase (NADH) (n-C14:1), EC 1.3.1.9
   H+ + NADH + Trans-3-cis-7-myristoleoyl-[acyl-carrier protein] -> NAD+ + Cis-tetradec-7-enoyl-[acyl-carrier protein] (n-C14:1)  (cytosol)
   Genes: WP_093791861.1

58. D-alanine-D-alanine ligase (reversible), EC 6.3.2.4
   2 D-Alanine + ATP <-> ADP + D-Alanyl-D-alanine + H+ + Phosphate  (cytosol)
   Genes: WP_093795307.1 or WP_093797705.1

59. UDP-N-acetylmuramoyl-L-alanyl-D-glutamyl-meso-2,6-diaminopimeloyl-D-alanyl-D-alanine synthetase, EC 6.3.2.10
   D-Alanyl-D-alanine + ATP + UDP-N-acetylmuramoyl-L-alanyl-D-gamma-glutamyl-meso-2,6-diaminopimelate -> ADP + H+ + Phosphate + UDP-N-acetylmuramoyl-L-alanyl-D-glutamyl-meso-2,6-diaminopimeloyl-D-alanyl-D-alanine  (cytosol)
   Genes: WP_093795313.1

60. Phospho-N-acetylmuramoyl-pentapeptide-transferase (meso-2,6-diaminopimelate), EC 2.7.8.13
   Undecaprenyl phosphate + UDP-N-acetylmuramoyl-L-alanyl-D-glutamyl-meso-2,6-diaminopimeloyl-D-alanyl-D-alanine -> Undecaprenyl-diphospho-N-acetylmuramoyl-L-alanyl-D-glutamyl-meso-2,6-diaminopimeloyl-D-alanyl-D-alanine + UMP  (cytosol)
   Genes: WP_093795312.1

61. UDP-N-acetylglucosamine-N-acetylmuramyl-(pentapeptide)pyrophosphoryl-undecaprenol N-acetylglucosamine transferase, EC 2.4.1.227
   UDP-N-acetyl-D-glucosamine + Undecaprenyl-diphospho-N-acetylmuramoyl-L-alanyl-D-glutamyl-meso-2,6-diaminopimeloyl-D-alanyl-D-alanine -> H+ + Undecaprenyl-diphospho-N-acetylmuramoyl-(N-acetylglucosamine)-L-ala-D-glu-meso-2,6-diaminopimeloyl-D-ala-D-ala + UDP  (cytosol)
   Genes: WP_093795310.1 or WP_093797488.1

62. PBP substrate translocator
   Undecaprenyl-diphospho-N-acetylmuramoyl-(N-acetylglucosamine)-L-ala-D-glu-meso-2,6-diaminopimeloyl-D-ala-D-ala [cytosol] <-> Undecaprenyl-diphospho-N-acetylmuramoyl-(N-acetylglucosamine)-L-ala-D-glu-meso-2,6-diaminopimeloyl-D-ala-D-ala [extracellular space]
   Genes: WP_093795305.1

63. Ethanolamine ammonia-lyase, EC 4.3.1.7
   Ethanolamine -> Acetaldehyde + Ammonium  (cytosol)
   Genes: WP_093794733.1 and WP_093795815.1

64. Fatty-acid-CoA ligase (decanoate transport via vectoral Co-A coupling)
   ATP [cytosol] + CoA [cytosol] + Decanoate (n-C10:0) [periplasm] + H+ [periplasm] -> AMP [cytosol] + Decanoyl-CoA (n-C10:0CoA) [cytosol] + H+ [cytosol] + Diphosphate [cytosol]
   Genes: WP_093792312.1 or WP_093794533.1 or WP_093795681.1

65. Fatty-acid-CoA thioesterase (decanoate), EC 3.1.2.2
   Decanoyl-CoA (n-C10:0CoA) + H2O -> CoA + Decanoate (n-C10:0) + H+  (cytosol)

66. Fatty-acid-CoA ligase (dodecanoate transport via vectoral Co-A coupling)
   ATP [cytosol] + CoA [cytosol] + Dodecanoate (n-C12:0) [periplasm] + H+ [periplasm] -> AMP [cytosol] + Dodecanoyl-CoA (n-C12:0CoA) [cytosol] + H+ [cytosol] + Diphosphate [cytosol]
   Genes: WP_093792312.1 or WP_093794533.1 or WP_093795681.1

67. Fatty-acid-CoA ligase (tetradecanoate transport via vectoral Co-A coupling)
   ATP [cytosol] + CoA [cytosol] + H+ [periplasm] + Tetradecanoate (n-C14:0) [periplasm] -> AMP [cytosol] + H+ [cytosol] + Diphosphate [cytosol] + Tetradecanoyl-CoA (n-C14:0CoA) [cytosol]
   Genes: WP_093792312.1 or WP_093794533.1 or WP_093795681.1

68. Fatty-acid-CoA thioesterase (tetradecanoate), EC 3.1.2.2
   H2O + Tetradecanoyl-CoA (n-C14:0CoA) -> CoA + H+ + Tetradecanoate (n-C14:0)  (cytosol)

69. Fatty-acid-CoA ligase (tetradecenoate transport via vectoral Co-A coupling)
   ATP [cytosol] + CoA [cytosol] + H+ [periplasm] + Tetradecenoate (n-C14:1) [periplasm] -> AMP [cytosol] + H+ [cytosol] + Diphosphate [cytosol] + Tetradecenoyl-CoA (n-C14:1CoA) [cytosol]
   Genes: WP_093792312.1 or WP_093794533.1 or WP_093795681.1

70. Fatty-acid-CoA thioesterase (tetradecenoate)
   H2O + Tetradecenoyl-CoA (n-C14:1CoA) -> CoA + H+ + Tetradecenoate (n-C14:1)  (cytosol)

71. Fatty-acid-CoA ligase (hexadecanoate transport via vectoral Co-A coupling)
   ATP [cytosol] + CoA [cytosol] + H+ [periplasm] + Hexadecanoate (n-C16:0) [periplasm] -> AMP [cytosol] + H+ [cytosol] + Palmitoyl-CoA (n-C16:0CoA) [cytosol] + Diphosphate [cytosol]
   Genes: WP_093792312.1 or WP_093794533.1 or WP_093795681.1

72. Fatty-acid-CoA thioesterase (hexadecanoate), EC 3.1.2.22
   H2O + Palmitoyl-CoA (n-C16:0CoA) -> CoA + H+ + Hexadecanoate (n-C16:0)  (cytosol)

73. Fatty-acid-CoA ligase (hexadecenoate transport via vectoral Co-A coupling)
   ATP [cytosol] + CoA [cytosol] + H+ [periplasm] + Hexadecenoate (n-C16:1) [periplasm] -> AMP [cytosol] + H+ [cytosol] + Hexadecenoyl-CoA (n-C16:1CoA) [cytosol] + Diphosphate [cytosol]
   Genes: WP_093792312.1 or WP_093794533.1 or WP_093795681.1

74. Fatty-acid-CoA thioesterase (hexadecenoate)
   H2O + Hexadecenoyl-CoA (n-C16:1CoA) -> CoA + H+ + Hexadecenoate (n-C16:1)  (cytosol)

75. Fatty-acid-CoA ligase (octadecanoate transport via vectoral Co-A coupling)
   ATP [cytosol] + CoA [cytosol] + H+ [periplasm] + Octadecanoate (n-C18:0) [periplasm] -> AMP [cytosol] + H+ [cytosol] + Diphosphate [cytosol] + Stearoyl-CoA (n-C18:0CoA) [cytosol]
   Genes: WP_093792312.1 or WP_093794533.1 or WP_093795681.1

76. Fatty-acid-CoA ligase (octadecenoate transport via vectoral Co-A coupling)
   ATP [cytosol] + CoA [cytosol] + H+ [periplasm] + Octadecenoate (n-C18:1) [periplasm] -> AMP [cytosol] + H+ [cytosol] + Octadecenoyl-CoA (n-C18:1CoA) [cytosol] + Diphosphate [cytosol]
   Genes: WP_093792312.1 or WP_093794533.1 or WP_093795681.1

77. Fatty-acid-CoA thioesterase (octadecenoate)
   H2O + Octadecenoyl-CoA (n-C18:1CoA) -> CoA + H+ + Octadecenoate (n-C18:1)  (cytosol)

78. Fatty-acid-CoA ligase (hexanoate transport via vectoral Co-A coupling)
   ATP [cytosol] + CoA [cytosol] + H+ [periplasm] + Hexanoate (n-C6:0) [periplasm] -> AMP [cytosol] + H+ [cytosol] + Hexanoyl-CoA (n-C6:0CoA) [cytosol] + Diphosphate [cytosol]
   Genes: WP_093792312.1 or WP_093794533.1 or WP_093795681.1

79. Fatty-acid-CoA thioesterase (hexanoate)
   H2O + Hexanoyl-CoA (n-C6:0CoA) -> CoA + H+ + Hexanoate (n-C6:0)  (cytosol)

80. Fatty-acid-CoA ligase (octanoate transport via vectoral Co-A coupling)
   ATP [cytosol] + CoA [cytosol] + H+ [periplasm] + Octanoate (n-C8:0) [periplasm] -> AMP [cytosol] + H+ [cytosol] + Octanoyl-CoA (n-C8:0CoA) [cytosol] + Diphosphate [cytosol]
   Genes: WP_093792312.1 or WP_093794533.1 or WP_093795681.1

81. Fatty-acid-CoA thioesterase (octanoate)
   H2O + Octanoyl-CoA (n-C8:0CoA) -> CoA + H+ + Octanoate (n-C8:0)  (cytosol)

82. Glucosamine-1-phosphate N-acetyltransferase, EC 2.3.1.157
   Acetyl-CoA + D-Glucosamine 1-phosphate -> N-Acetyl-D-glucosamine 1-phosphate + CoA + H+  (cytosol)
   Genes: WP_093793108.1 or WP_093793832.1 or WP_093796324.1

83. UDP-N-acetylglucosamine diphosphorylase, EC 2.7.7.23
   N-Acetyl-D-glucosamine 1-phosphate + H+ + UTP -> Diphosphate + UDP-N-acetyl-D-glucosamine  (cytosol)
   Genes: WP_093793108.1 or WP_093793832.1 or WP_093796324.1

84. UDP-N-acetylglucosamine 1-carboxyvinyltransferase, EC 2.5.1.7
   Phosphoenolpyruvate + UDP-N-acetyl-D-glucosamine -> Phosphate + UDP-N-acetyl-3-O-(1-carboxyvinyl)-D-glucosamine  (cytosol)
   Genes: WP_093793164.1 or WP_093795308.1

85. UDP-N-acetylenolpyruvoylglucosamine reductase, EC 1.3.1.98
   H+ + NADPH + UDP-N-acetyl-3-O-(1-carboxyvinyl)-D-glucosamine -> NADP+ + UDP-N-acetylmuramate  (cytosol)
   Genes: WP_093793826.1

86. UDP-N-acetylmuramoyl-L-alanine synthetase, EC 6.3.2.8
   L-Alanine + ATP + UDP-N-acetylmuramate -> ADP + H+ + Phosphate + UDP-N-acetylmuramoyl-L-alanine  (cytosol)
   Genes: WP_093795309.1

87. UDP-N-acetylmuramoyl-L-alanyl-D-glutamate synthetase, EC 6.3.2.9
   ATP + D-Glutamate + UDP-N-acetylmuramoyl-L-alanine -> ADP + H+ + Phosphate + UDP-N-acetylmuramoyl-L-alanyl-D-glutamate  (cytosol)
   Genes: WP_093795322.1

88. UDP-N-acetylmuramoyl-L-alanyl-D-glutamyl-meso-2,6-diaminopimelate synthetase, EC 6.3.2.13
   Meso-2,6-Diaminoheptanedioate + ATP + UDP-N-acetylmuramoyl-L-alanyl-D-glutamate -> ADP + H+ + Phosphate + UDP-N-acetylmuramoyl-L-alanyl-D-gamma-glutamyl-meso-2,6-diaminopimelate  (cytosol)
   Genes: WP_093793874.1 or WP_093795314.1

89. Alpha-D-glucose cytidylyltransferase, EC 2.7.7.33
   CTP + D-Glucose 1-phosphate + H+ <-> Diphosphate + CDP-glucose  (cytosol)
   Genes: WP_093796335.1

90. CDP glucose 4 6 dehydratase, EC 4.2.1.45
   CDP-glucose -> H2O + CDP-4-dehydro-6-deoxy-D-glucose  (cytosol)

91. CDP 4 dehydro 6 deoxyglucose reductase
   H+ + NADH + CDP-4-dehydro-6-deoxy-D-glucose -> H2O + NAD+ + CDP-4-dehydro-3-6-dideoxy-D-glucose  (cytosol)

92. CDP abequose synthase
   H+ + NADH + CDP-4-dehydro-3-6-dideoxy-D-glucose -> NAD+ + CDP-abequose  (cytosol)

93. Glucose-1-phosphate thymidylyltransferase, EC 2.7.7.24
   DTTP + D-Glucose 1-phosphate + H+ -> DTDPglucose + Diphosphate  (cytosol)
   Genes: WP_093793075.1 or WP_093793108.1 or WP_093796335.1

94. DTDPglucose 4,6-dehydratase, EC 4.2.1.46
   DTDPglucose -> DTDP-4-dehydro-6-deoxy-D-glucose + H2O  (cytosol)
   Genes: WP_093792171.1 or WP_093793077.1 or WP_093793093.1 or WP_093796334.1

95. DTDP-4-dehydrorhamnose 3,5-epimerase, EC 5.1.3.13
   DTDP-4-dehydro-6-deoxy-D-glucose -> DTDP-4-dehydro-6-deoxy-L-mannose  (cytosol)
   Genes: WP_093793074.1

96. DTDP-4-dehydrorhamnose reductase, EC 1.1.1.133
   DTDP-4-dehydro-6-deoxy-L-mannose + H+ + NADPH -> DTDP-L-rhamnose + NADP+  (cytosol)
   Genes: WP_093793073.1

97. UTP-glucose-1-phosphate uridylyltransferase (irreversible), EC 2.7.7.9
   D-Glucose 1-phosphate + H+ + UTP -> Diphosphate + UDPglucose  (cytosol)
   Genes: WP_093793031.1 or WP_093793108.1

98. UDPglucose 6-dehydrogenase, EC 1.1.1.22
   H2O + 2 NAD+ + UDPglucose -> 3 H+ + 2 NADH + UDP-D-glucuronate  (cytosol)
   Genes: WP_093796323.1

99. Glutamine-fructose-6-phosphate transaminase, EC 2.6.1.16
   D-Fructose 6-phosphate + L-Glutamine -> D-Glucosamine 6-phosphate + L-Glutamate  (cytosol)
   Genes: WP_093793973.1 or WP_093794288.1

100. Phosphoglucosamine mutase, EC 5.4.2.10
   D-Glucosamine 1-phosphate <-> D-Glucosamine 6-phosphate  (cytosol)
   Genes: WP_093796540.1

101. Glutamate racemase, EC 5.1.1.3
   D-Glutamate <-> L-Glutamate  (cytosol)
   Genes: WP_093794539.1

102. Mannose-1-phosphate guanylyltransferase (GDP), EC 2.7.7.22
   GDP + H+ + D-Mannose 1-phosphate -> GDP-D-mannose + Phosphate  (cytosol)
   Genes: WP_093793037.1 or WP_093797796.1

103. GDP-mannose mannosyl hydrolase
   GDP-D-mannose + H2O -> GDP + H+ + D-Mannose  (cytosol)

104. Murein D,D-carboxypeptidase (murein5px4p) (periplasm), EC 3.4.16.4
   H2O + Two disacharide linked murein units, pentapeptide crosslinked tetrapeptide (A2pm->D-ala) (middle of chain) -> D-Alanine + Two disacharide linked murein units, tetrapeptide corsslinked tetrapeptide (A2pm->D-ala) (middle of chain)  (extracellular space)
   Genes: WP_093791271.1

105. Murein D,D-carboxypeptidase (murein5px4px4p) (periplasm), EC 3.4.16.4
   H2O + Three disacharide linked murein units (pentapeptide crosslinked tetrapeptide (A2pm->D-ala) tetrapeptide corsslinked tetrapeptide (A2pm->D-ala)) (middle of chain) -> D-Alanine + Three disacharide linked murein units (tetrapeptide crosslinked tetrapeptide (A2pm->D-ala) & tetrapeptide corsslinked tetrapeptide (A2pm->D-ala)) (middle of chain)  (extracellular space)
   Genes: WP_093791271.1

106. Murein D,D-carboxypeptidase (murein5p5p) (periplasm), EC 3.4.16.4
   H2O + Two linked disacharide pentapeptide murein units (uncrosslinked, middle of chain) -> D-Alanine + Two linked disacharide pentapeptide and tetrapeptide murein units (uncrosslinked, middle of chain)  (extracellular space)
   Genes: WP_093791271.1

107. Murein D,D-carboxypeptidase (murein5p4p) (periplasm), EC 3.4.16.4
   H2O + Two linked disacharide pentapeptide and tetrapeptide murein units (uncrosslinked, middle of chain) -> D-Alanine + Two linked disacharide tetrapeptide murein units (uncrosslinked, middle of chain)  (extracellular space)
   Genes: WP_093791271.1

108. Murein D,D-carboxypeptidase (murein5p3p) (periplasm), EC 3.4.16.4
   H2O + Two linked disacharide pentapeptide and tripeptide murein units (uncrosslinked, middle of chain) -> D-Alanine + Two linked disacharide tetrapeptide and tripeptide murein units (uncrosslinked, middle of chain)  (extracellular space)
   Genes: WP_093791271.1

109. O-antigen Acetyl-Transferase
   Acetyl-CoA + Undecaprenyl diphosphate galactose-rhamnose-mannose-abequose -> CoA + Undecaprenyl diphosphate galactose-rhamnose-mannose-abequose-acetyl  (cytosol)

110. Undecaprenyl-diphosphatase
   H2O + Undecaprenyl diphosphate -> H+ + Phosphate + Undecaprenyl phosphate  (cytosol)
   Genes: WP_093796760.1

111. Undecaprenyl phosphate 4-amino-4-deoxy L-arabinose synthase
   Undecaprenyl phosphate + Uridine 5''-diphospho-{beta}-4-deoxy-4-amino-L-arabinose -> Undecaprenyl phosphate-4-amino-4-deoxy-L-arabinose + UDP  (cytosol)
   Genes: WP_093795189.1

Genes: WP_093793173.1, WP_093791857.1, WP_093794527.1, WP_093795380.1, WP_093797357.1, WP_093791854.1, WP_093791862.1, WP_093792979.1, WP_093794154.1, WP_093796384.1, WP_084575468.1, WP_093795307.1, WP_093797705.1, WP_093791861.1, WP_093794733.1, WP_093795815.1, WP_093792312.1, WP_093794533.1, WP_093795681.1, WP_093793108.1, WP_093793832.1, WP_093796324.1, WP_093796335.1, WP_093793075.1, WP_093793031.1, WP_093793973.1, WP_093794288.1, WP_093794539.1, WP_093793037.1, WP_093797796.1, WP_093791271.1, WP_093795312.1, WP_093796540.1, WP_093793074.1, WP_093793073.1, WP_093792171.1, WP_093793077.1, WP_093793093.1, WP_093796334.1, WP_093793874.1, WP_093795314.1, WP_093795305.1, WP_093793164.1, WP_093795308.1, WP_093795310.1, WP_093797488.1, WP_093795322.1, WP_093795309.1, WP_093793826.1, WP_093796760.1, WP_093796323.1, WP_093795313.1, WP_093795189.1

Subsystem: Cell Envelope Biosynthesis